L-valine biosynthesis in Acinetobacter calcoaceticus

Class: Amino-acid biosynthesis. Proteins placed by automatic annotation (unreviewed entries).

Sub-pathway: L-valine from pyruvate
Step 1 of 4: acetolactate synthase (EC 2.2.1.6). Genes: EC844_111109 (A0A4R1XTA4), EC844_111108 (A0A4V2R122)
  2 pyruvate + H(+) = (2S)-2-acetolactate + CO2 [RHEA:25249]
Step 2 of 4: ketol-acid reductoisomerase (NADP(+)) (EC 1.1.1.86); ketol-acid reductoisomerase [NAD(P)(+)] (EC 1.1.1.383). Genes: ilvC (EC844_111107, A0A4R1XR83)
  (2R)-2,3-dihydroxy-3-methylbutanoate + NADP(+) = (2S)-2-acetolactate + NADPH + H(+) [RHEA:22068]
  (2R,3R)-2,3-dihydroxy-3-methylpentanoate + NADP(+) = (S)-2-ethyl-2-hydroxy-3-oxobutanoate + NADPH + H(+) [RHEA:13493]
Step 3 of 4: dihydroxy-acid dehydratase (EC 4.2.1.9). Genes: ilvD (EC844_11638, A0A4R1XSM7)
  (2R,3R)-2,3-dihydroxy-3-methylpentanoate = (S)-3-methyl-2-oxopentanoate + H2O [RHEA:27694]
  (2R)-2,3-dihydroxy-3-methylbutanoate = 3-methyl-2-oxobutanoate + H2O [RHEA:24809]
Step 4 of 4: branched-chain-amino-acid transaminase (EC 2.6.1.42). Genes: ilvE (EC844_106126, A0A4R1Y7D8)
  L-leucine + 2-oxoglutarate = 4-methyl-2-oxopentanoate + L-glutamate [RHEA:18321]
  L-valine + 2-oxoglutarate = 3-methyl-2-oxobutanoate + L-glutamate [RHEA:24813]
  L-isoleucine + 2-oxoglutarate = (S)-3-methyl-2-oxopentanoate + L-glutamate [RHEA:24801]
